Cell wall biosynthesis in Eggerthella lenta 11C
Subsystem of AGORA2 Eggerthella lenta 11C, a genome-scale metabolic model of Eggerthella lenta 11C, version 2.01. It holds 61 reactions and 66 genes.

- CMP + 2 proton + Plasmenylethanolamine <=> 1-Alkenyl-2-acylglycerol + CDP-ethanolamine(1-) in the cytosol. R07384, encoded by Eggerthella_lenta_11C.CDS.1329 or Eggerthella_lenta_11C.CDS.1329_CDS. MetaNetX MNXR17268.
- N-Acetyl-beta-D-mannosaminyl-1,4-N-acetyl-D- glucosaminyldiphosphoundecaprenol + 45 CDPglycerol <=> 45 CMP + 45 proton + Prenol-45n teichoic acid in the cytosol. CDP-glycerol polyglycerophosphate glycerophosphotransferase, encoded by (Eggerthella_lenta_11C.CDS.1770_CDS or Eggerthella_lenta_11C.CDS.1770) and (Eggerthella_lenta_11C.CDS.1768 or Eggerthella_lenta_11C.CDS.1768_CDS). MetaNetX MNXR28650.
- 45 D-alanine + 45 ATP + Prenol-45n teichoic acid => 45 AMP + 45 Water + 45 Diphosphate + Prenol-45n teichoic acid-alanine substituted in the cytosol. D-alanine-polyphosphoribitol ligase, encoded by (Eggerthella_lenta_11C.CDS.1020_CDS or Eggerthella_lenta_11C.CDS.1020) and (Eggerthella_lenta_11C.CDS.1017_CDS or Eggerthella_lenta_11C.CDS.1017) and (Eggerthella_lenta_11C.CDS.1018_CDS or Eggerthella_lenta_11C.CDS.1018) and (Eggerthella_lenta_11C.CDS.1019 or Eggerthella_lenta_11C.CDS.1019_CDS). MetaNetX MNXR28649.
- Peptidoglycan polymer (n-1 subunits) + Prenol-45n teichoic acid-alanine substituted <=> glycerol teichoic acid (n=45), linked, D-ala substituted + Undecaprenyl phosphate in the cytosol. Teichoic acid D-alanine substituted export, encoded by (Eggerthella_lenta_11C.CDS.1773 or Eggerthella_lenta_11C.CDS.1781 or Eggerthella_lenta_11C.CDS.1781_CDS or Eggerthella_lenta_11C.CDS.1773_CDS) and (Eggerthella_lenta_11C.CDS.1774 or Eggerthella_lenta_11C.CDS.1774_CDS). MetaNetX MNXR28654.
- UDP-N-acetyl-alpha-D-glucosamine(2-) + Undecaprenyl phosphate => UMP + Undecaprenyl diphospho N-acetyl-glucosamine in the cytosol. UDP-N-acetylglucosamine:undecaprenylphosphate N-acetylglucosamine -1-phosphate transferase (EC 2.7.8.33), encoded by Eggerthella_lenta_11C.CDS.1776 or Eggerthella_lenta_11C.CDS.1776_CDS. MetaNetX MNXR81467.
- Water + 30 UDP-N-acetyl-D-galactosamine(2-) + 30 UDPglucose <=> minor teichoic acid (acetylgalactosamine glucose phosphate, n=30) + 30 UDP + 30 UMP in the cytosol. Minor teichoic acid synthesis (n=30), no gene assigned. MetaNetX MNXR84311.
- 45 UDP-N-acetyl-D-galactosamine(2-) + 45 UDP-D-glucuronate <=> 45 proton + teichuronic acid (GlcA + GalNac, 45 repeating unit) + 45 UDP + 45 UMP in the cytosol. teichuronic acid n=45 unlinked GalNAc-GlcA repeated, encoded by unknown gene and (Eggerthella_lenta_11C.CDS.596_CDS or Eggerthella_lenta_11C.CDS.596) and unknown genes. MetaNetX MNXR67395.
- UDP-N-acetylmuramoyl-L-alanyl-gamma-D-glutamyl-L-lysyl-D-alanyl-D-alanine + Undecaprenyl phosphate => Undecaprenyl-diphospho-N-acetylmuramoyl-L-alanyl-gamma-D-glutamyl-L-lysyl-D-alanyl-D-alanine + UMP in the cytosol. phospho-N-acetylmuramoyl-pentapeptide-transferase (gamma-glutamate) (EC 2.7.8.13), encoded by Eggerthella_lenta_11C.CDS.1329 or Eggerthella_lenta_11C.CDS.1329_CDS. MetaNetX MNXR55822.
- Undecaprenyl-diphospho-N-acetylmuramoyl-L-alanyl-gamma-D-glutamyl-L-lysyl-D-alanyl-D-alanine + UDP-N-acetyl-alpha-D-glucosamine(2-) => proton + Undecaprenyl-diphospho-N-acetylmuramoyl-(N-acetylglucosamine)-L-alanyl-gamma-D-glutamyl-L-lysyl-D-alanyl-D-alanine + UDP in the cytosol. UDP-N-acetylglucosamine-N-acetylmuramyl-(pentapeptide)pyrophosphoryl-undecaprenol N-acetylglucosamine transferase (EC 2.4.1.227), encoded by Eggerthella_lenta_11C.CDS.1326_CDS or Eggerthella_lenta_11C.CDS.1326. MetaNetX MNXR55984.
- ATP + Ammonium + Undecaprenyl-diphospho-N-acetylmuramoyl-(N-acetylglucosamine)-L-alanyl-gamma-D-glutamyl-L-lysyl-D-alanyl-D-alanine => ADP + proton + hydrogenphosphate + Undecaprenyl-diphospho-N-acetylmuramoyl-(N-acetylglucosamine)-L-alanyl-D-isoglutaminyl-L-lysyl-D-alanyl-D-alanine in the cytosol. glutamine synthetase (uaaGgla) (EC 6.3.1.2), encoded by Eggerthella_lenta_11C.CDS.1752_CDS or Eggerthella_lenta_11C.CDS.1752. MetaNetX MNXR83020.
- Undecaprenyl phosphate + UDP-N-acetylmuramoyl-L-alanyl-D-glutamyl-meso-2,6-diaminopimeloyl-D-alanyl-D-alanine => Undecaprenyl-diphospho-N-acetylmuramoyl-L-alanyl-D-glutamyl-meso-2,6-diaminopimeloyl-D-alanyl-D-alanine + UMP in the cytosol. phospho-N-acetylmuramoyl-pentapeptide-transferase (meso-2,6-diaminopimelate) (EC 2.7.8.13), encoded by Eggerthella_lenta_11C.CDS.1329 or Eggerthella_lenta_11C.CDS.1329_CDS. MetaNetX MNXR4101.
- UDP-N-acetyl-alpha-D-glucosamine(2-) + Undecaprenyl-diphospho-N-acetylmuramoyl-L-alanyl-D-glutamyl-meso-2,6-diaminopimeloyl-D-alanyl-D-alanine => proton + Undecaprenyl-diphospho-N-acetylmuramoyl-(N-acetylglucosamine)-L-ala-D-glu-meso-2,6-diaminopimeloyl-D-ala-D-ala + UDP in the cytosol. UDP-N-acetylglucosamine-N-acetylmuramyl-(pentapeptide)pyrophosphoryl-undecaprenol N-acetylglucosamine transferase (EC 2.4.1.227), encoded by Eggerthella_lenta_11C.CDS.1326_CDS or Eggerthella_lenta_11C.CDS.1326. MetaNetX MNXR55985.
- ATP + Ammonium + Undecaprenyl-diphospho-N-acetylmuramoyl-(N-acetylglucosamine)-L-ala-D-glu-meso-2,6-diaminopimeloyl-D-ala-D-ala => ADP + proton + hydrogenphosphate + Undecaprenyl-diphospho-N-acetylmuramoyl-(N-acetylglucosamine)-L-alanyl-D-glutaminyl-meso-2,6-diaminopimeloyl-D-alanyl-D-alanine in the cytosol. glutamine synthetase (uaagmda) (EC 6.3.1.2), encoded by Eggerthella_lenta_11C.CDS.1752_CDS or Eggerthella_lenta_11C.CDS.1752. MetaNetX MNXR83021.
- Peptidoglycan polymer (n-1 subunits) + proton + Undecaprenyl-diphospho-N-acetylmuramoyl-(N-acetylglucosamine)-L-ala-D-glu-meso-2,6-diaminopimeloyl-D-ala-D-ala => Peptidoglycan polymer (n subunits) + Carbon dioxide + Undecaprenyl diphosphate in the cytosol. Peptidoglycan subunit synthesis, encoded by Eggerthella_lenta_11C.CDS.3122 or Eggerthella_lenta_11C.CDS.2190 or Eggerthella_lenta_11C.CDS.1537 or Eggerthella_lenta_11C.CDS.3122_CDS or Eggerthella_lenta_11C.CDS.2190_CDS or Eggerthella_lenta_11C.CDS.1537_CDS. MetaNetX MNXR67415.
- Water + Undecaprenyl diphosphate => proton + hydrogenphosphate + Undecaprenyl phosphate in the cytosol. undecaprenyl-diphosphatase (EC 3.6.1.27), encoded by Eggerthella_lenta_11C.CDS.705_CDS or Eggerthella_lenta_11C.CDS.705. MetaNetX MNXR55989.
- Peptidoglycan polymer (n-1 subunits) + Prenol-45n teichoic acid-glucose substituted <=> glycerol teichoic acid (n=45), linked, glucose substituted + Undecaprenyl phosphate in the cytosol. Teichoic acid glucose substituted export, encoded by (Eggerthella_lenta_11C.CDS.1781_CDS or Eggerthella_lenta_11C.CDS.1781 or Eggerthella_lenta_11C.CDS.1773 or Eggerthella_lenta_11C.CDS.1773_CDS) and (Eggerthella_lenta_11C.CDS.1774_CDS or Eggerthella_lenta_11C.CDS.1774). MetaNetX MNXR28653.
- Peptidoglycan polymer (n-1 subunits) + Prenol-45n teichoic acid <=> glycerol teichoic acid (n=45), linked, unsubstituted + Undecaprenyl phosphate in the cytosol. Teichoic acid unsubstituted export, encoded by (Eggerthella_lenta_11C.CDS.1773_CDS or Eggerthella_lenta_11C.CDS.1773 or Eggerthella_lenta_11C.CDS.1781 or Eggerthella_lenta_11C.CDS.1781_CDS) and (Eggerthella_lenta_11C.CDS.1774_CDS or Eggerthella_lenta_11C.CDS.1774). MetaNetX MNXR28652.
- Prenol-45n teichoic acid + 45 UDPglucose <=> 45 proton + Prenol-45n teichoic acid-glucose substituted + 45 UDP in the cytosol. Polyglycerol-phosphate alpha-glucosyltransferase, no gene assigned. MetaNetX MNXR80491.
- Ethanolamine => Acetaldehyde + Ammonium in the cytosol. Ethanolamine ammonia-lyase (EC 4.3.1.7), encoded by Eggerthella_lenta_11C.CDS.1157 or Eggerthella_lenta_11C.CDS.1157_CDS. Rhea 15316; KEGG R00749; MetaNetX MNXR97968.
- Acetyl-CoA + D-Glucosamine 1-phosphate => N-Acetyl-D-glucosamine 1-phosphate + Coenzyme A + proton in the cytosol. glucosamine-1-phosphate N-acetyltransferase (EC 2.3.1.157), encoded by (Eggerthella_lenta_11C.CDS.1944 or Eggerthella_lenta_11C.CDS.1944_CDS) and (Eggerthella_lenta_11C.CDS.1944 or Eggerthella_lenta_11C.CDS.1944_CDS). MetaNetX MNXR2417.
- ATP + Ammonium + Undecaprenyl-diphospho-N-acetylmuramoyl-(N-acetylglucosamine)-L-alanyl-D-glutamyl-L-lysyl-D-alanyl-D-alanine => ADP + proton + hydrogenphosphate + Undecaprenyl-diphospho-N-acetylmuramoyl-(N-acetylglucosamine)-L-alanyl-D-glutaminyl-L-lysyl-D-alanyl-D-alanine in the cytosol. glutamine synthetase (uaaAgld) (EC 6.3.1.2), encoded by Eggerthella_lenta_11C.CDS.1752_CDS or Eggerthella_lenta_11C.CDS.1752. MetaNetX MNXR83019.
- Glycerol 3-phosphate + fa6coa,Iso-C16:0 CoA Isohexadecanoyl-CoA <=> 1-hexadecanoyl-sn-glycerol 3-phosphate + Coenzyme A in the cytosol. Hexadecanoyl(palmitoyl)-glycerol-3-phosphate O-acyltransferase, encoded by (Eggerthella_lenta_11C.CDS.131_CDS or Eggerthella_lenta_11C.CDS.131) and (Eggerthella_lenta_11C.CDS.100 or Eggerthella_lenta_11C.CDS.100_CDS). MetaNetX MNXR80496.
- D-Glucosamine 1-phosphate <=> D-Glucosamine 6-phosphate in the cytosol. phosphoglucosamine mutase (EC 5.4.2.10), encoded by Eggerthella_lenta_11C.CDS.2148_CDS or Eggerthella_lenta_11C.CDS.2148 or Eggerthella_lenta_11C.CDS.2708_CDS or Eggerthella_lenta_11C.CDS.2708. MetaNetX MNXR4183.
- Glycerol 3-phosphate + Stearoyl-CoA (n-C18:0CoA) => 1-octadecanoyl-sn-glycerol 3-phosphate + Coenzyme A in the cytosol. Stearoyl-glycerol-3-phosphate O-acyltransferase, encoded by (Eggerthella_lenta_11C.CDS.131_CDS or Eggerthella_lenta_11C.CDS.131) and (Eggerthella_lenta_11C.CDS.100 or Eggerthella_lenta_11C.CDS.100_CDS). MetaNetX MNXR92341.
- Glycerol 3-phosphate + Tetradecanoyl-CoA (n-C14:0CoA) <=> 1-tetradecanoyl-sn-glycerol 3-phosphate + Coenzyme A in the cytosol. Tetradecanoyl-CoA(myristoyl)-glycerol-3-phosphate O-acyltransferase, encoded by (Eggerthella_lenta_11C.CDS.131 or Eggerthella_lenta_11C.CDS.131_CDS) and (Eggerthella_lenta_11C.CDS.100 or Eggerthella_lenta_11C.CDS.100_CDS). MetaNetX MNXR28660.
- dTDP-4-dehydro-6-deoxy-alpha-D-glucose(2-) => dTDP-4-dehydro-6-deoxy-L-mannose(2-) in the cytosol. DTDP-4-Dehydrorhamnose 3, 5-Epimerase (EC 5.1.3.13), encoded by Eggerthella_lenta_11C.CDS.1784_CDS or Eggerthella_lenta_11C.CDS.1784. MetaNetX MNXR74752.
- 24 CDPglycerol + Diglucosyl-1,2 dimyristoylglycerol <=> 24 CMP + 24 proton + Myristoyllipoteichoic acid (n=24), linked, unsubstituted in the cytosol. myristoyl-lipoteichoic acid synthesis (n=24), linked, unsubstituted (EC 2.7.8.12), encoded by Eggerthella_lenta_11C.CDS.1770 or Eggerthella_lenta_11C.CDS.1770_CDS. MetaNetX MNXR28747.
- 24 D-alanine + 24 ATP + Myristoyllipoteichoic acid (n=24), linked, unsubstituted => 24 AMP + 24 Water + Myristoyllipoteichoic acid (n=24), linked, D-alanine substituted + 24 Diphosphate in the cytosol. Myristoyl-lipoteichoic acid synthesis n=24 unlinked D-alanine substituted, encoded by Eggerthella_lenta_11C.CDS.1020 or Eggerthella_lenta_11C.CDS.1020_CDS. MetaNetX MNXR94336.
- Myristoyllipoteichoic acid (n=24), linked, unsubstituted + 24 UDP-N-acetyl-alpha-D-glucosamine(2-) <=> 24 proton + Myristoyllipoteichoic acid (n=24), linked, N-acetyl-D-glucosamine + 24 UDP in the cytosol. myristoyl-lipoteichoic acid synthesis (n=24), linked, N-acetylglucosamine substituted (EC 2.7.8.-), encoded by Eggerthella_lenta_11C.CDS.1776 or Eggerthella_lenta_11C.CDS.1776_CDS. MetaNetX MNXR67455.
- 24 CDPglycerol + Diglucosyl-1,2 dipalmitoylglycerol <=> 24 CMP + 24 proton + Palmitoyllipoteichoic acid (n=24), linked, unsubstituted in the cytosol. palmitoyl-lipoteichoic acid synthesis (n=24), linked, unsubstituted (EC 2.7.8.12), encoded by Eggerthella_lenta_11C.CDS.1770_CDS or Eggerthella_lenta_11C.CDS.1770. MetaNetX MNXR28746.
- 24 D-alanine + 24 ATP + Palmitoyllipoteichoic acid (n=24), linked, unsubstituted => 24 AMP + 24 Water + Palmitoyllipoteichoic acid (n=24), linked, D-alanine substituted + 24 Diphosphate in the cytosol. Palmitoyl-lipoteichoic acid synthesis n=24 unlinked D-alanine substituted, encoded by Eggerthella_lenta_11C.CDS.1020_CDS or Eggerthella_lenta_11C.CDS.1020. MetaNetX MNXR28773.
- Palmitoyllipoteichoic acid (n=24), linked, unsubstituted + 24 UDP-N-acetyl-alpha-D-glucosamine(2-) <=> 24 proton + Palmitoyllipoteichoic acid (n=24), linked, N-acetyl-D-glucosamine + 24 UDP in the cytosol. palmitoyl-lipoteichoic acid synthesis (n=24), linked, N-acetylglucosamine substituted (EC 2.7.8.-), encoded by Eggerthella_lenta_11C.CDS.1776_CDS or Eggerthella_lenta_11C.CDS.1776. MetaNetX MNXR67454.
- 24 CDPglycerol + Diglucosyl-1,2 distearoylglycerol <=> 24 CMP + 24 proton + Stearoyllipoteichoic acid (n=24), linked, unsubstituted in the cytosol. stearoyl-lipoteichoic acid synthesis (n=24), linked, unsubstituted (EC 2.7.8.12), encoded by Eggerthella_lenta_11C.CDS.1770 or Eggerthella_lenta_11C.CDS.1770_CDS. MetaNetX MNXR28748.
- 24 D-alanine + 24 ATP + Stearoyllipoteichoic acid (n=24), linked, unsubstituted => 24 AMP + 24 Water + 24 Diphosphate + Stearoyllipoteichoic acid (n=24), linked, D-alanine substituted in the cytosol. Stearoyl-lipoteichoic acid synthesis n=24 unlinked D-alanine substituted, encoded by Eggerthella_lenta_11C.CDS.1020 or Eggerthella_lenta_11C.CDS.1020_CDS. MetaNetX MNXR28775.
- Stearoyllipoteichoic acid (n=24), linked, unsubstituted + 24 UDP-N-acetyl-alpha-D-glucosamine(2-) <=> 24 proton + Stearoyllipoteichoic acid (n=24), linked, N-acetyl-D-glucosamine + 24 UDP in the cytosol. stearoyl-lipoteichoic acid synthesis (n=24), linked, N-acetylglucosamine substituted (EC 2.7.8.-), encoded by Eggerthella_lenta_11C.CDS.1776_CDS or Eggerthella_lenta_11C.CDS.1776. MetaNetX MNXR67456.
- 24 CDPglycerol + Diglucosyl-1,2 dianteisopentadecanoylglycerol <=> Anteisopentadecanoyllipoteichoic acid (n=24), linked, unsubstituted + 24 CMP + 24 proton in the cytosol. anteisopentadecanoyl-lipoteichoic acid synthesis (n=24), linked, unsubstituted (EC 2.7.8.12), encoded by Eggerthella_lenta_11C.CDS.1770 or Eggerthella_lenta_11C.CDS.1770_CDS. MetaNetX MNXR28753.
- Anteisopentadecanoyllipoteichoic acid (n=24), linked, unsubstituted + 24 D-alanine + 24 ATP => Anteisopentadecanoyllipoteichoic acid (n=24), linked, D-alanine substituted + 24 AMP + 24 Water + 24 Diphosphate in the cytosol. Anteisopentadecanoyl-lipoteichoic acid synthesis n=24 unlinked D-alanine substituted, encoded by Eggerthella_lenta_11C.CDS.1020 or Eggerthella_lenta_11C.CDS.1020_CDS. MetaNetX MNXR80543.
- Anteisopentadecanoyllipoteichoic acid (n=24), linked, unsubstituted + 24 UDP-N-acetyl-alpha-D-glucosamine(2-) <=> Anteisopentadecanoyllipoteichoic acid (n=24), linked, N-acetyl-D-glucosamine + 24 proton + 24 UDP in the cytosol. anteisopentadecanoyl-lipoteichoic acid synthesis (n=24), linked, N-acetylglucosamine substituted (EC 2.7.8.-), encoded by Eggerthella_lenta_11C.CDS.1776 or Eggerthella_lenta_11C.CDS.1776_CDS. MetaNetX MNXR67461.
- 24 CDPglycerol + Diglucosyl-1,2 dianteisoheptadecanoylglycerol <=> Anteisoheptadecanoyllipoteichoic acid (n=24), linked, unsubstituted + 24 CMP + 24 proton in the cytosol. anteisoheptadecanoyl-lipoteichoic acid synthesis (n=24), linked, unsubstituted (EC 2.7.8.12), encoded by Eggerthella_lenta_11C.CDS.1770_CDS or Eggerthella_lenta_11C.CDS.1770. MetaNetX MNXR28750.
- Anteisoheptadecanoyllipoteichoic acid (n=24), linked, unsubstituted + 24 D-alanine + 24 ATP => Anteisoheptadecanoyllipoteichoic acid (n=24), linked, D-alanine substituted + 24 AMP + 24 Water + 24 Diphosphate in the cytosol. Anteisoheptadecanoyl-lipoteichoic acid synthesis n=24 unlinked D-alanine substituted, encoded by Eggerthella_lenta_11C.CDS.1020 or Eggerthella_lenta_11C.CDS.1020_CDS. MetaNetX MNXR28777.
- Anteisoheptadecanoyllipoteichoic acid (n=24), linked, unsubstituted + 24 UDP-N-acetyl-alpha-D-glucosamine(2-) <=> Anteisoheptadecanoyllipoteichoic acid (n=24), linked, N-acetyl-D-glucosamine + 24 proton + 24 UDP in the cytosol. anteisoheptadecanoyl-lipoteichoic acid synthesis (n=24), linked, N-acetylglucosamine substituted (EC 2.7.8.-), encoded by Eggerthella_lenta_11C.CDS.1776_CDS or Eggerthella_lenta_11C.CDS.1776. MetaNetX MNXR67458.
- 24 CDPglycerol + Diglucosyl-1,2 diisotetradecanoylglycerol <=> 24 CMP + 24 proton + Isotetradecanoyllipoteichoic acid (n=24), linked, unsubstituted in the cytosol. isotetradecanoyl-lipoteichoic acid synthesis (n=24), linked, unsubstituted (EC 2.7.8.12), encoded by Eggerthella_lenta_11C.CDS.1770_CDS or Eggerthella_lenta_11C.CDS.1770. MetaNetX MNXR28751.
- 24 D-alanine + 24 ATP + Isotetradecanoyllipoteichoic acid (n=24), linked, unsubstituted => 24 AMP + 24 Water + Isotetradecanoyllipoteichoic acid (n=24), linked, D-alanine substituted + 24 Diphosphate in the cytosol. Isotetradecanoyl-lipoteichoic acid synthesis n=24 unlinked D-alanine substituted, encoded by Eggerthella_lenta_11C.CDS.1020_CDS or Eggerthella_lenta_11C.CDS.1020. MetaNetX MNXR28778.
- Isotetradecanoyllipoteichoic acid (n=24), linked, unsubstituted + 24 UDP-N-acetyl-alpha-D-glucosamine(2-) <=> 24 proton + Isotetradecanoyllipoteichoic acid (n=24), linked, N-acetyl-D-glucosamine + 24 UDP in the cytosol. isotetradecanoyl-lipoteichoic acid synthesis (n=24), linked, N-acetylglucosamine substituted (EC 2.7.8.-), encoded by Eggerthella_lenta_11C.CDS.1776_CDS or Eggerthella_lenta_11C.CDS.1776. MetaNetX MNXR67459.
- 24 CDPglycerol + Diglucosyl-1,2 diisopentadecanoylglycerol <=> 24 CMP + 24 proton + Isopentadecanoyllipoteichoic acid (n=24), linked, unsubstituted in the cytosol. isopentadecanoyl-lipoteichoic acid synthesis (n=24), linked, unsubstituted (EC 2.7.8.12), encoded by Eggerthella_lenta_11C.CDS.1770_CDS or Eggerthella_lenta_11C.CDS.1770. MetaNetX MNXR28752.
- 24 D-alanine + 24 ATP + Isopentadecanoyllipoteichoic acid (n=24), linked, unsubstituted => 24 AMP + 24 Water + Isopentadecanoyllipoteichoic acid (n=24), linked, D-alanine substituted + 24 Diphosphate in the cytosol. Isopentadecanoyl-lipoteichoic acid synthesis n=24 unlinked D-alanine substituted, encoded by Eggerthella_lenta_11C.CDS.1020_CDS or Eggerthella_lenta_11C.CDS.1020. MetaNetX MNXR28779.
- Isopentadecanoyllipoteichoic acid (n=24), linked, unsubstituted + 24 UDP-N-acetyl-alpha-D-glucosamine(2-) <=> 24 proton + Isopentadecanoyllipoteichoic acid (n=24), linked, N-acetyl-D-glucosamine + 24 UDP in the cytosol. isopentadecanoyl-lipoteichoic acid synthesis (n=24), linked, N-acetylglucosamine substituted (EC 2.7.8.-), encoded by Eggerthella_lenta_11C.CDS.1776 or Eggerthella_lenta_11C.CDS.1776_CDS. MetaNetX MNXR67460.
- 24 CDPglycerol + Diglucosyl-1,2 diisohexadecanoylglycerol <=> 24 CMP + 24 proton + Isohexadecanoyllipoteichoic acid (n=24), linked, unsubstituted in the cytosol. isohexadecanoyl-lipoteichoic acid synthesis (n=24), linked, unsubstituted (EC 2.7.8.12), encoded by Eggerthella_lenta_11C.CDS.1770 or Eggerthella_lenta_11C.CDS.1770_CDS. MetaNetX MNXR28754.
- 24 D-alanine + 24 ATP + Isohexadecanoyllipoteichoic acid (n=24), linked, unsubstituted => 24 AMP + 24 Water + Isohexadecanoyllipoteichoic acid (n=24), linked, D-alanine substituted + 24 Diphosphate in the cytosol. Isohexadecanoyl-lipoteichoic acid synthesis n=24 unlinked D-alanine substituted, encoded by Eggerthella_lenta_11C.CDS.1020_CDS or Eggerthella_lenta_11C.CDS.1020. MetaNetX MNXR28781.
- Isohexadecanoyllipoteichoic acid (n=24), linked, unsubstituted + 24 UDP-N-acetyl-alpha-D-glucosamine(2-) <=> 24 proton + Isohexadecanoyllipoteichoic acid (n=24), linked, N-acetyl-D-glucosamine + 24 UDP in the cytosol. isohexadecanoyl-lipoteichoic acid synthesis (n=24), linked, N-acetylglucosamine substituted (EC 2.7.8.-), encoded by Eggerthella_lenta_11C.CDS.1776_CDS or Eggerthella_lenta_11C.CDS.1776. MetaNetX MNXR67462.
- 24 CDPglycerol + Diglucosyl-1,2 diisoheptadecanoylglycerol <=> 24 CMP + 24 proton + Isoheptadecanoyllipoteichoic acid (n=24), linked, unsubstituted in the cytosol. isoheptadecanoyl-lipoteichoic acid synthesis (n=24), linked, unsubstituted (EC 2.7.8.12), encoded by Eggerthella_lenta_11C.CDS.1770 or Eggerthella_lenta_11C.CDS.1770_CDS. MetaNetX MNXR28749.
- 24 D-alanine + 24 ATP + Isoheptadecanoyllipoteichoic acid (n=24), linked, unsubstituted => 24 AMP + 24 Water + Isoheptadecanoyllipoteichoic acid (n=24), linked, D-alanine substituted + 24 Diphosphate in the cytosol. Isoheptadecanoyl-lipoteichoic acid synthesis n=24 unlinked D-alanine substituted, encoded by Eggerthella_lenta_11C.CDS.1020 or Eggerthella_lenta_11C.CDS.1020_CDS. MetaNetX MNXR28776.
- Isoheptadecanoyllipoteichoic acid (n=24), linked, unsubstituted + 24 UDP-N-acetyl-alpha-D-glucosamine(2-) <=> 24 proton + Isoheptadecanoyllipoteichoic acid (n=24), linked, N-acetyl-D-glucosamine + 24 UDP in the cytosol. isoheptadecanoyl-lipoteichoic acid synthesis (n=24), linked, N-acetylglucosamine substituted (EC 2.7.8.-), encoded by Eggerthella_lenta_11C.CDS.1776_CDS or Eggerthella_lenta_11C.CDS.1776. MetaNetX MNXR67457.
- proton + Nicotinamide adenine dinucleotide phosphate - reduced + UDP-N-acetyl-3-O-(1-carboxyvinyl)-D-glucosamine => Nicotinamide adenine dinucleotide phosphate + UDP-N-acetylmuramate in the cytosol. UDP-N-acetylenolpyruvoylglucosamine reductase (EC 1.1.1.158), encoded by Eggerthella_lenta_11C.CDS.1324 or Eggerthella_lenta_11C.CDS.208_CDS or Eggerthella_lenta_11C.CDS.1324_CDS or Eggerthella_lenta_11C.CDS.208. MetaNetX MNXR55988.
- L-alanine + ATP + UDP-N-acetylmuramate => ADP + proton + hydrogenphosphate + UDP-N-acetylmuramoyl-L-alanine in the cytosol. UDP-N-acetylmuramoyl-L-alanine synthetase (EC 6.3.2.8), encoded by Eggerthella_lenta_11C.CDS.1325_CDS or Eggerthella_lenta_11C.CDS.1325. MetaNetX MNXR55986.
- ATP + D-Glutamate + UDP-N-acetylmuramoyl-L-alanine => ADP + proton + hydrogenphosphate + UDP-N-acetylmuramoyl-L-alanyl-D-glutamate in the cytosol. UDP-N-acetylmuramoyl-L-alanyl-D-glutamate synthetase (EC 6.3.2.9), encoded by Eggerthella_lenta_11C.CDS.1328 or Eggerthella_lenta_11C.CDS.1328_CDS. MetaNetX MNXR5205.
- ATP + L-lysine + UDP-N-acetylmuramoyl-L-alanyl-D-glutamate <=> ADP + proton + hydrogenphosphate + UDP-N-acetylmuramoyl-L-alanyl-alpha-D-glutamyl-L-lysine in the cytosol. UDP-N-acetylmuramoyl-L-alanyl-D-glutamate:L-lysine ligase, encoded by Eggerthella_lenta_11C.CDS.1620_CDS or Eggerthella_lenta_11C.CDS.1620.
- meso-2,6-Diaminoheptanedioate + ATP + UDP-N-acetylmuramoyl-L-alanyl-D-glutamate => ADP + proton + hydrogenphosphate + UDP-N-acetylmuramoyl-L-alanyl-D-gamma-glutamyl-meso-2,6-diaminopimelate in the cytosol. UDP-N-acetylmuramoyl-L-alanyl-D-glutamyl-meso-2,6-diaminopimelate synthetase (EC 6.3.2.13), encoded by Eggerthella_lenta_11C.CDS.1331_CDS or Eggerthella_lenta_11C.CDS.1331. MetaNetX MNXR5186.
- D-Alanyl-D-alanine + ATP + UDP-N-acetylmuramoyl-L-alanyl-D-gamma-glutamyl-meso-2,6-diaminopimelate => ADP + proton + hydrogenphosphate + UDP-N-acetylmuramoyl-L-alanyl-D-glutamyl-meso-2,6-diaminopimeloyl-D-alanyl-D-alanine in the cytosol. UDP-N-acetylmuramoyl-L-alanyl-D-glutamyl-meso-2,6-diaminopimeloyl-D-alanyl-D-alanine synthetase (EC 6.3.2.15), no gene assigned. MetaNetX MNXR5251.
- Farnesyl diphosphate + 8 Isopentenyl diphosphate => 8 Diphosphate + Undecaprenyl diphosphate in the cytosol. Undecaprenyl diphosphate synthase (EC 2.5.1.31), encoded by Eggerthella_lenta_11C.CDS.2693 or Eggerthella_lenta_11C.CDS.2693_CDS. MetaNetX MNXR55990.
- 2-Octaprenyl-6-methoxy-1,4-benzoquinone + S-Adenosyl-L-methionine => 2-Octaprenyl-3-methyl-6-methoxy-1,4-benzoquinone + S-Adenosyl-L-homocysteine + proton in the cytosol. URFGTT (EC 2.1.1.-), encoded by Eggerthella_lenta_11C.CDS.654 or Eggerthella_lenta_11C.CDS.654_CDS. MetaNetX MNXR56039.

Genes: Eggerthella_lenta_11C.CDS.1776, Eggerthella_lenta_11C.CDS.1776_CDS, Eggerthella_lenta_11C.CDS.1020_CDS, Eggerthella_lenta_11C.CDS.1020, Eggerthella_lenta_11C.CDS.1017_CDS, Eggerthella_lenta_11C.CDS.1017, Eggerthella_lenta_11C.CDS.1018_CDS, Eggerthella_lenta_11C.CDS.1018, Eggerthella_lenta_11C.CDS.1019, Eggerthella_lenta_11C.CDS.1019_CDS, Eggerthella_lenta_11C.CDS.1620_CDS, Eggerthella_lenta_11C.CDS.1620, Eggerthella_lenta_11C.CDS.1329, Eggerthella_lenta_11C.CDS.1329_CDS, Eggerthella_lenta_11C.CDS.1770_CDS, Eggerthella_lenta_11C.CDS.1770, Eggerthella_lenta_11C.CDS.1768, Eggerthella_lenta_11C.CDS.1768_CDS, Eggerthella_lenta_11C.CDS.1157, Eggerthella_lenta_11C.CDS.1157_CDS, Eggerthella_lenta_11C.CDS.1944, Eggerthella_lenta_11C.CDS.1944_CDS, Eggerthella_lenta_11C.CDS.1752_CDS, Eggerthella_lenta_11C.CDS.1752, Eggerthella_lenta_11C.CDS.131_CDS, Eggerthella_lenta_11C.CDS.131, Eggerthella_lenta_11C.CDS.100, Eggerthella_lenta_11C.CDS.100_CDS, Eggerthella_lenta_11C.CDS.3122, Eggerthella_lenta_11C.CDS.2190, Eggerthella_lenta_11C.CDS.1537, Eggerthella_lenta_11C.CDS.3122_CDS, Eggerthella_lenta_11C.CDS.2190_CDS, Eggerthella_lenta_11C.CDS.1537_CDS, Eggerthella_lenta_11C.CDS.2148_CDS, Eggerthella_lenta_11C.CDS.2148, Eggerthella_lenta_11C.CDS.2708_CDS, Eggerthella_lenta_11C.CDS.2708, Eggerthella_lenta_11C.CDS.1784_CDS, Eggerthella_lenta_11C.CDS.1784, Eggerthella_lenta_11C.CDS.1773, Eggerthella_lenta_11C.CDS.1781, Eggerthella_lenta_11C.CDS.1781_CDS, Eggerthella_lenta_11C.CDS.1773_CDS, Eggerthella_lenta_11C.CDS.1774, Eggerthella_lenta_11C.CDS.1774_CDS, Eggerthella_lenta_11C.CDS.596_CDS, Eggerthella_lenta_11C.CDS.596, Eggerthella_lenta_11C.CDS.1331_CDS, Eggerthella_lenta_11C.CDS.1331, Eggerthella_lenta_11C.CDS.1326_CDS, Eggerthella_lenta_11C.CDS.1326, Eggerthella_lenta_11C.CDS.1328, Eggerthella_lenta_11C.CDS.1328_CDS, Eggerthella_lenta_11C.CDS.1325_CDS, Eggerthella_lenta_11C.CDS.1325, Eggerthella_lenta_11C.CDS.1324, Eggerthella_lenta_11C.CDS.208_CDS, Eggerthella_lenta_11C.CDS.1324_CDS, Eggerthella_lenta_11C.CDS.208, Eggerthella_lenta_11C.CDS.705_CDS, Eggerthella_lenta_11C.CDS.705, Eggerthella_lenta_11C.CDS.2693, Eggerthella_lenta_11C.CDS.2693_CDS, Eggerthella_lenta_11C.CDS.654, Eggerthella_lenta_11C.CDS.654_CDS